Organism: Sphingomonas panacis. Proteins placed by automatic annotation (unreviewed entries).

Sub-pathway: L-histidine from 5-phospho-alpha-D-ribose 1-diphosphate
Step 1 of 9: ATP phosphoribosyltransferase (EC 2.4.2.17). Genes: hisG (AWL63_02610, A0A1B3Z6H5)
  1-(5-phospho-beta-D-ribosyl)-ATP + diphosphate = 5-phospho-alpha-D-ribose 1-diphosphate + ATP [RHEA:18473]
Step 2 of 9: phosphoribosyl-ATP diphosphatase (EC 3.6.1.31). Genes: hisE (AWL63_11080, A0A1B3ZAI5)
  1-(5-phospho-beta-D-ribosyl)-ATP + H2O = 1-(5-phospho-beta-D-ribosyl)-5'-AMP + diphosphate + H(+) [RHEA:22828]
Step 3 of 9: phosphoribosyl-AMP cyclohydrolase (EC 3.5.4.19); phosphoribosyl-ATP diphosphatase (EC 3.6.1.31). Genes: hisI (AWL63_13925, A0A1B3ZBT7)
  1-(5-phospho-beta-D-ribosyl)-5'-AMP + H2O = 1-(5-phospho-beta-D-ribosyl)-5-[(5-phospho-beta-D-ribosylamino)methylideneamino]imidazole-4-carboxamide [RHEA:20049]
  1-(5-phospho-beta-D-ribosyl)-ATP + H2O = 1-(5-phospho-beta-D-ribosyl)-5'-AMP + diphosphate + H(+) [RHEA:22828]
Step 4 of 9: 1-(5-phosphoribosyl)-5-[(5-phosphoribosylamino)methylideneamino]imidazole-4-carboxamide isomerase (EC 5.3.1.16). Genes: hisA (AWL63_11100, A0A1B3ZAH7)
  1-(5-phospho-beta-D-ribosyl)-5-[(5-phospho-beta-D-ribosylamino)methylideneamino]imidazole-4-carboxamide = 5-[(5-phospho-1-deoxy-D-ribulos-1-ylimino)methylamino]-1-(5-phospho-beta-D-ribosyl)imidazole-4-carboxamide [RHEA:15469]
Step 5 of 9: imidazole glycerol-phosphate synthase (EC 4.3.2.10). Genes: hisF (AWL63_11090, A0A1B3ZAI6)
  5-[(5-phospho-1-deoxy-D-ribulos-1-ylimino)methylamino]-1-(5-phospho-beta-D-ribosyl)imidazole-4-carboxamide + L-glutamine = D-erythro-1-(imidazol-4-yl)glycerol 3-phosphate + 5-amino-1-(5-phospho-beta-D-ribosyl)imidazole-4-carboxamide + L-glutamate + H(+) [RHEA:24793]
Step 5 of 9: imidazole glycerol-phosphate synthase (EC 4.3.2.10); glutaminase (EC 3.5.1.2). Genes: hisH (AWL63_11105, A0A1B3ZAI3)
  5-[(5-phospho-1-deoxy-D-ribulos-1-ylimino)methylamino]-1-(5-phospho-beta-D-ribosyl)imidazole-4-carboxamide + L-glutamine = D-erythro-1-(imidazol-4-yl)glycerol 3-phosphate + 5-amino-1-(5-phospho-beta-D-ribosyl)imidazole-4-carboxamide + L-glutamate + H(+) [RHEA:24793]
  L-glutamine + H2O = L-glutamate + NH4(+) [RHEA:15889]
Step 6 of 9: imidazoleglycerol-phosphate dehydratase (EC 4.2.1.19). Genes: hisB (AWL63_11110, A0A1B3ZGZ2)
  D-erythro-1-(imidazol-4-yl)glycerol 3-phosphate = 3-(imidazol-4-yl)-2-oxopropyl phosphate + H2O [RHEA:11040]
Step 7 of 9: histidinol-phosphate transaminase (EC 2.6.1.9). Genes: hisC (AWL63_06075, A0A1B3Z856)
  L-histidinol phosphate + 2-oxoglutarate = 3-(imidazol-4-yl)-2-oxopropyl phosphate + L-glutamate [RHEA:23744]
Step 8 of 9: histidinol-phosphatase (EC 3.1.3.15). Genes: AWL63_02930 (A0A1B3ZGB1)
  L-histidinol phosphate + H2O = L-histidinol + phosphate [RHEA:14465]
Step 9 of 9: histidinol dehydrogenase (EC 1.1.1.23). Genes: hisD (AWL63_02615, A0A1B3Z6H9)
  L-histidinol + 2 NAD(+) + H2O = L-histidine + 2 NADH + 3 H(+) [RHEA:20641]

Pathway: L-histidine biosynthesis (amino-acid biosynthesis) in Sphingomonas panacis.
